Amino sugar and nucleotide sugar metabolism in Actinobacteria bacterium IMCC26256
Subsystem of KBase model GCF_001023575.1, a genome-scale metabolic model of Actinobacteria bacterium IMCC26256. It holds 6 reactions and 9 genes.
The model file names no subsystems; reactions are grouped by the subsystem or pathway that their identifiers have in BiGG, VMH, KEGG or MetaCyc, so a group may be only a fragment of its pathway.

reaction | equation | compartment | EC | gene rule | PMID
UDP-N-acetylmuramate:NADP+ oxidoreductase | NADP + UDP-MurNAc <=> NADPH + H+ + UDP-N-acetylglucosamine enolpyruvate | cytosol | 1.1.1.158, 1.3.1.98 | IMCC26256_RS04725 | -
Phosphoenolpyruvate:UDP-N-acetyl-D-glucosamine 1-carboxyvinyl-transferase | UDP-N-acetylglucosamine + Phosphoenolpyruvate <=> Phosphate + UDP-N-acetylglucosamine enolpyruvate | cytosol | 2.5.1.7 | IMCC26256_RS08225 | -
Acetyl-CoA:D-glucosamine-1-phosphate N-acetyltransferase | Acetyl-CoA + D-Glucosamine1-phosphate => CoA + H+ + N-Acetyl-D-glucosamine1-phosphate | cytosol | 2.3.1.157 | IMCC26256_RS01915 | -
UTP:N-acetyl-alpha-D-glucosamine-1-phosphate uridylyltransferase | UTP + N-Acetyl-D-glucosamine1-phosphate <=> PPi + UDP-N-acetylglucosamine | cytosol | 2.7.7.23 | IMCC26256_RS01915 | -
UDP-N-acetyl-D-glucosamine 4-epimerase | UDP-N-acetylglucosamine <=> UDP-N-acetyl-D-galactosamine | cytosol | 5.1.3.2, 5.1.3.7 | IMCC26256_RS10515 and IMCC26256_RS07530 and IMCC26256_RS07645 and IMCC26256_RS09650 and IMCC26256_RS02005 | -
D-Glucosamine 1-phosphate 1,6-phosphomutase | D-Glucosamine1-phosphate <=> D-Glucosamine phosphate | cytosol | 5.4.2.10 | IMCC26256_RS10210 | -